Organism: Pontibacterium sinense. Proteins placed by automatic annotation (unreviewed entries).

Sub-pathway: 7,8-dihydroneopterin triphosphate from GTP
Step 1 of 1: GTP cyclohydrolase I (EC 3.5.4.16). Genes: folE (IOQ59_02625, A0A8J7K922), folE2 (IOQ59_12075, A0A8J7KAH7)
  GTP + H2O = 7,8-dihydroneopterin 3'-triphosphate + formate + H(+) [RHEA:17473]

Pathway: 7,8-dihydroneopterin triphosphate biosynthesis (cofactor biosynthesis) in Pontibacterium sinense.
